1577792.3 (emmamglass/ProbioticsAndWomensHealth): Exchange and demand reactions
Organism: Terrisporobacter othiniensis
51 reactions.

Boundary reactions, cytosol, leaves the system: Biomass.
Boundary reactions, extracellular, both ways: L-Tyrosine; Cl-; L-Leucine; Thyminose; L-Proline; PAN; Nicotinamide; Co2+; Ca2+; Nitrate; Folate; L-Valine; Deoxyuridine; Mg; 5-Hydroxyisourate; Thiamin; L-Methionine; K+; Na+; Fe2+; L-Tryptophan; L-Glutamate; BIOT; Mn2+; Pyridoxol; L-Phenylalanine; Trithionate; Phosphate; Deoxyadenosine; Tetrathionate; Riboflavin; H2O; H+; Sulfite; Nitrite; Menaquinol 8; methymenaquinol 7; L-Alanine; L-Arginine; L-Asparagine; L-Aspartate; L-Cysteine; L-Glutamine; Glycine; L-Histidine; L-Isoleucine; L-Lysine; L-Serine; L-Threonine; D-Glucose.